EMBL GEMs Pseudomonas sagittaria JCM 18195: Purine and Pyrimidine Biosynthesis
Organism: Pseudomonas sagittaria JCM 18195
20 reactions and 22 genes.
The model file names no subsystems; reactions are grouped by the subsystem or pathway that their identifiers have in BiGG, VMH, KEGG or MetaCyc, so a group may be only a fragment of its pathway.

1. Adenylosuccinate synthase, EC 6.3.4.4
   L-Aspartate + GTP + IMP → N6-(1,2-Dicarboxyethyl)-AMP + GDP + 2 H+ + Phosphate  (cytosol)
   Genes: WP_092427719.1

2. Adenylsuccinate lyase, EC 4.3.2.2
   N6-(1,2-Dicarboxyethyl)-AMP ⇌ AMP + Fumarate  (cytosol)
   Genes: WP_092434191.1

3. Adenylosuccinate lyase, EC 4.3.2.2
   (S)-2-[5-Amino-1-(5-phospho-D-ribosyl)imidazole-4-carboxamido]succinate ⇌ 5-Amino-1-(5-Phospho-D-ribosyl)imidazole-4-carboxamide + Fumarate  (cytosol)
   Genes: WP_092434191.1

4. Phosphoribosylaminoimidazolecarboxamide formyltransferase, EC 2.1.2.3
   10-Formyltetrahydrofolate + 5-Amino-1-(5-Phospho-D-ribosyl)imidazole-4-carboxamide ⇌ 5-Formamido-1-(5-phospho-D-ribosyl)imidazole-4-carboxamide + 5,6,7,8-Tetrahydrofolate  (cytosol)
   Genes: WP_092433169.1

5. IMP cyclohydrolase, EC 3.5.4.10
   H2O + IMP ⇌ 5-Formamido-1-(5-phospho-D-ribosyl)imidazole-4-carboxamide  (cytosol)
   Genes: WP_092433169.1

6. Phosphoribosylglycinamide formyltransferase, EC 2.1.2.2
   10-Formyltetrahydrofolate + N1-(5-Phospho-D-ribosyl)glycinamide ⇌ N2-Formyl-N1-(5-phospho-D-ribosyl)glycinamide + H+ + 5,6,7,8-Tetrahydrofolate  (cytosol)
   Genes: WP_092432396.1

7. Phosphoribosylformylglycinamidine synthase, EC 6.3.5.3
   ATP + N2-Formyl-N1-(5-phospho-D-ribosyl)glycinamide + L-Glutamine + H2O → ADP + 2-(Formamido)-N1-(5-phospho-D-ribosyl)acetamidine + L-Glutamate + H+ + Phosphate  (cytosol)
   Genes: WP_092431977.1

8. Phosphoribosylaminoimidazole synthase, EC 6.3.3.1
   ATP + 2-(Formamido)-N1-(5-phospho-D-ribosyl)acetamidine → ADP + 5-amino-1-(5-phospho-D-ribosyl)imidazole + 2 H+ + Phosphate  (cytosol)
   Genes: WP_092432393.1

9. Aspartate carbamoyltransferase, EC 2.1.3.2
   L-Aspartate + Carbamoyl phosphate → N-Carbamoyl-L-aspartate + H+ + Phosphate  (cytosol)
   Genes: WP_092429655.1

10. Dihydroorotase, EC 3.5.2.3
   (S)-Dihydroorotate + H2O ⇌ N-Carbamoyl-L-aspartate + H+  (cytosol)
   Genes: WP_092429657.1 or WP_092433894.1

11. CTP synthase (glutamine), EC 6.3.4.2
   ATP + L-Glutamine + H2O + UTP → ADP + CTP + L-Glutamate + 2 H+ + Phosphate  (cytosol)
   Genes: WP_092430900.1

12. Dihydoorotic acid dehydrogenase  irreversible, EC 1.3.99.11
   (S)-Dihydroorotate + O2 → Hydrogen peroxide + Orotate  (cytosol)
   Genes: WP_092432241.1

13. Orotate phosphoribosyltransferase, EC 2.4.2.10
   Orotidine 5'-phosphate + Diphosphate ⇌ Orotate + 5-Phospho-alpha-D-ribose 1-diphosphate  (cytosol)
   Genes: WP_092431682.1

14. Glutamine phosphoribosyldiphosphate amidotransferase, EC 2.4.2.14
   L-Glutamine + H2O + 5-Phospho-alpha-D-ribose 1-diphosphate → L-Glutamate + Diphosphate + 5-Phospho-beta-D-ribosylamine  (cytosol)
   Genes: WP_092426913.1 or WP_092432571.1

15. Phosphoribosylglycinamide synthase, EC 6.3.4.13
   ATP + Glycine + 5-Phospho-beta-D-ribosylamine ⇌ ADP + N1-(5-Phospho-D-ribosyl)glycinamide + H+ + Phosphate  (cytosol)
   Genes: WP_092433167.1

16. GAR transformylase-T, EC 2.1.2.-
   ATP + Formate + N1-(5-Phospho-D-ribosyl)glycinamide → ADP + N2-Formyl-N1-(5-phospho-D-ribosyl)glycinamide + H+ + Phosphate  (cytosol)
   Genes: WP_092431967.1

17. IMP dehydrogenase, EC 1.1.1.205
   H2O + IMP + NAD+ → H+ + NADH + Xanthosine 5'-phosphate  (cytosol)
   Genes: WP_092430099.1 or WP_092430674.1 or WP_092431991.1

18. GMP synthase, EC 6.3.5.2
   ATP + L-Glutamine + H2O + Xanthosine 5'-phosphate → AMP + L-Glutamate + GMP + 2 H+ + Diphosphate  (cytosol)
   Genes: WP_092431989.1

19. Orotidine-5'-phosphate decarboxylase, EC 4.1.1.23
   H+ + Orotidine 5'-phosphate → CO2 + UMP  (cytosol)
   Genes: WP_092429260.1

20. Phosphoribosylaminoimidazolesuccinocarboxamide synthase, EC 6.3.2.6
   5-amino-1-(5-phospho-D-ribosyl)imidazole-4-carboxylate + L-Aspartate + ATP → (S)-2-[5-Amino-1-(5-phospho-D-ribosyl)imidazole-4-carboxamido]succinate + ADP + H+ + Phosphate  (cytosol)
   Genes: WP_092432322.1